Coenzyme A biosynthesis in Erythrobacter mangrovi

Class: Cofactor biosynthesis. Proteins placed by automatic annotation (unreviewed entries).

Sub-pathway: CoA from (R)-pantothenate
Step 1 of 5: pantothenate kinase (EC 2.7.1.33). Genes: coaX (HQR01_09920, A0A7D3XR40)
  (R)-pantothenate + ATP = (R)-4'-phosphopantothenate + ADP + H(+) [RHEA:16373]
Step 3 of 5: phosphopantothenoylcysteine decarboxylase (EC 4.1.1.36); phosphopantothenate--cysteine ligase (CTP) (EC 6.3.2.5). Genes: coaBC (HQR01_03905, A0A7D3XHM4)
  N-[(R)-4-phosphopantothenoyl]-L-cysteine + H(+) = (R)-4'-phosphopantetheine + CO2 [RHEA:16793]
  (R)-4'-phosphopantothenate + L-cysteine + CTP = N-[(R)-4-phosphopantothenoyl]-L-cysteine + CMP + diphosphate + H(+) [RHEA:19397]
Step 4 of 5: pantetheine-phosphate adenylyltransferase (EC 2.7.7.3). Genes: coaD (HQR01_08965, A0A7D4BAB6)
  (R)-4'-phosphopantetheine + ATP + H(+) = 3'-dephospho-CoA + diphosphate [RHEA:19801]
Step 5 of 5: dephospho-CoA kinase (EC 2.7.1.24). Genes: coaE (HQR01_05670, A0A7D3XHZ7)
  3'-dephospho-CoA + ATP = ADP + CoA + H(+) [RHEA:18245]
